A KEGG organism pathway
Organism: Roseomonas fluvialis (Prokaryotes > Bacteria > Alphaproteobacteria > Roseomonas)
The steps and any description are KEGG's general ones. This genome's genes are matched to them by orthology.
Only part of this genome's gene assignments is listed here.

Reactions
* di-trans,poly-cis-Undecaprenyl diphosphate => di-trans,poly-cis-Undecaprenyl phosphate. di-trans,poly-cis-Undecaprenyl diphosphate + H2O <=> di-trans,poly-cis-Undecaprenyl phosphate + Orthophosphate (R05627, EC 3.6.1.27). Catalysed by undecaprenyl-diphosphatase: uppP1 (Rmf_47150).

Name of this pathway: Teichoic acid biosynthesis - Roseomonas fluvialis
KEGG pathway rfl00552
Class: Metabolism > Glycan biosynthesis and metabolism
